Vesicle trafficking > endocytic trafficking > ESCRT-mediated sorting > ESCRT-I complex > component VPS23
Cucumis sativus, MapMan bin assignment (MapMan store resource 536)

Identifier: 22.3.1.1.1
Parent bin: Vesicle trafficking > endocytic trafficking > ESCRT-mediated sorting > ESCRT-I complex

Genes assigned to this bin (1):
- csav3_5g029500
